Propanoate degradation in Clavibacter tessellarius

Class: Organic acid metabolism. Proteins placed by automatic annotation (unreviewed entries).

Member: aconitate hydratase (EC 4.2.1.3). Genes: B5P24_12290 (A0A225CJ06)
  citrate = D-threo-isocitrate [RHEA:10336]
Member: methylisocitrate lyase (EC 4.1.3.30). Genes: B5P24_08645 (A0A225CNT1)
  (2S,3R)-3-hydroxybutane-1,2,3-tricarboxylate = pyruvate + succinate [RHEA:16809]
Member: 3-isopropylmalate dehydratase (EC 4.2.1.33). Genes: leuC (B5P24_14110, A0A225CC03)
  (2R,3S)-3-isopropylmalate = (2S)-2-isopropylmalate [RHEA:32287]
